Organism: Cytobacillus horneckiae. Proteins placed by automatic annotation (unreviewed entries).

Sub-pathway: glycine from L-serine
Step 1 of 1: glycine hydroxymethyltransferase (EC 2.1.2.1). Genes: glyA (CWS20_14540, A0A2N0ZFX3)
  (6R)-5,10-methylene-5,6,7,8-tetrahydrofolate + glycine + H2O = (6S)-5,6,7,8-tetrahydrofolate + L-serine [RHEA:15481]

Pathway: glycine biosynthesis (amino-acid biosynthesis) in Cytobacillus horneckiae.
